Tetrahydrofolate interconversion in Sesamum indicum

Class: One-carbon metabolism. Proteins placed by automatic annotation (unreviewed entries).

Member: glycine hydroxymethyltransferase (EC 2.1.2.1). Genes: LOC105158550 (A0A6I9SU14), LOC105159052 (A0A6I9SXI3), LOC105164687 (A0A6I9TFR7), LOC105166533 (A0A6I9TG26), LOC105169124 (A0A6I9TVJ4), LOC105172556 (A0A6I9UDV0)
  (6R)-5,10-methylene-5,6,7,8-tetrahydrofolate + glycine + H2O = (6S)-5,6,7,8-tetrahydrofolate + L-serine [RHEA:15481]
Member: methylenetetrahydrofolate reductase (NADH) (EC 1.5.1.54); methylenetetrahydrofolate reductase [NAD(P)H] (EC 1.5.1.20). Genes: LOC105158842 (A0A6I9SUZ1), LOC105158843 (A0A6I9SWY7)
  (6S)-5-methyl-5,6,7,8-tetrahydrofolate + NAD(+) = (6R)-5,10-methylene-5,6,7,8-tetrahydrofolate + NADH + H(+) [RHEA:19821]
Member: formate--tetrahydrofolate ligase (EC 6.3.4.3). Genes: LOC105163527 (A0A6I9TCB3)
  (6S)-5,6,7,8-tetrahydrofolate + formate + ATP = (6R)-10-formyltetrahydrofolate + ADP + phosphate [RHEA:20221]
